One subsystem of Gut microbiome atlas model msp_1582, a genome-scale metabolic model of unclassified Butyricimonas (metagenomic species pangenome msp_1582): 4 reactions.
The model file names no subsystems; reactions are grouped by the subsystem or pathway that their identifiers have in BiGG, VMH, KEGG or MetaCyc, so a group may be only a fragment of its pathway.

reaction | equation | compartment | EC | gene rule | PMID
L-Glutamate racemase | L-Glutamate ⇌ D-Glutamate | cytosol | 5.1.1.3 | - | -
UDP-N-acetylmuramoyl-L-alanine:D-glutamate ligase(ADP-forming) | ATP + D-Glutamate + UDP-N-acetylmuramoyl-L-alanine → ADP + Phosphate + H+ + UDP-N-acetylmuramoyl-L-alanyl-D-glutamate | cytosol | 6.3.2.9 | - | -
D-Glutamine amidohydrolase | H2O + D-Glutamine → NH3 + D-Glutamate | cytosol | 3.5.1.2, 3.5.1.35, 3.5.1.38 | - | -
UDP-N-acetylmuramate:L-alanine ligase (ADP-forming) | ATP + L-Alanine + UDP-MurNAc → ADP + Phosphate + H+ + UDP-N-acetylmuramoyl-L-alanine | cytosol | 6.3.2.8 | - | -

Subsystem: D-Glutamine and D-glutamate metabolism